A KEGG organism pathway
Organism: Lactococcus petauri (Prokaryotes > Bacteria > Bacilli > Lactococcus)
Genes are placed on KEGG's reference pathway by orthology. The organism may not use every step.
Only part of this genome's gene assignments is listed here.

Genes
  dhfR (lgb_01128): Dihydrofolate reductase [K00287; EC 1.5.1.3]
  thyA (lgb_01221): Thymidylate synthase [K00560; EC 2.1.1.45]
  glyA (lgb_01533): Serine hydroxymethyltransferase [K00600; EC 2.1.2.1]
  yqgN (lgb_00096): putative protein YqgN [K01934; EC 6.3.3.2]

This pathway is Folate transport and metabolism - Lactococcus petauri.
KEGG pathway lpet04981
Class: Organismal Systems > Digestive system
